Pathway: RNA polymerase - Limosilactobacillus fermentum F-6
KEGG pathway lff03020
Organism: Limosilactobacillus fermentum F-6 (Prokaryotes > Bacteria > Bacilli > Limosilactobacillus)
Derived from the reference map by orthology, which does not show that the pathway is active here.
Class: Genetic Information Processing > Transcription

Genes:
* rpoB (LBFF_1678): DNA-directed RNA polymerase, beta subunit [K03043; EC 2.7.7.6]
* LBFF_1677: DNA-directed RNA polymerase, beta' subunit [K03046; EC 2.7.7.6]
* LBFF_1643: DNA-directed RNA polymerase alpha subunit [K03040; EC 2.7.7.6]
* LBFF_1366: DNA-directed RNA polymerase subunit omega [K03060; EC 2.7.7.6]
* LBFF_0217: DNA-directed RNA polymerase, delta subunit [K03048]
